Pathway: Sulfur relay system - Candidatus Gromoviella agglomerans
KEGG pathway gagg04122
Organism: Candidatus Gromoviella agglomerans (Prokaryotes > Bacteria > Alphaproteobacteria > Gromoviella)
Genes are placed on KEGG's reference pathway by orthology. The organism may not use every step.
Class: Genetic Information Processing > Folding, sorting and degradation

Ubiquitin and ubiquitin-like proteins (Ubls) are signalling messengers that control many cellular functions, such as cell proliferation, apoptosis, and DNA repair. It is suggested that Ub-protein modification evolved from prokaryotic sulfurtransfer systems. Molybdenum cofactor (Moco) and thiamin are sulfur-containing cofactors whose biosynthesis includes a key sulfur transfer step that uses unique sulfur carrier proteins, MoaD and ThiS. Ubiquitin, MoaD, and ThiS are all structurally related proteins whose C-termini are activated through adenylation by homologous E1-like enzymes. s2T biosynthesis may share similar chemistry with Moco and thiamin synthesis. In Saccharomyces cerevisiae, Urm1 and Uba4 function as part of a ubl protein conjugation system, though they have sequence homology to bacterial sulfur-transfer enzymes and the ability to function in sulfur transfer.

Genes:
- Gromo_00430: Cysteine desulfurase [K04487; EC 2.8.1.7]
- Gromo_00431: Cysteine desulfurase [K04487; EC 2.8.1.7]
- Gromo_00012: tRNA-specific 2-thiouridylase MnmA N-terminal domain protein [K00566; EC 2.8.1.13]
